L-phenylalanine biosynthesis in Streptomyces violaceusniger

Class: Amino-acid biosynthesis. Proteins placed by automatic annotation (unreviewed entries).

Sub-pathway: phenylpyruvate from prephenate
Step 1 of 1: prephenate dehydratase (EC 4.2.1.51). Genes: SVIO_055830 (A0A4D4L7H4)
  prephenate + H(+) = 3-phenylpyruvate + CO2 + H2O [RHEA:21648]
